DUMP biosynthesis in Aliishimia ponticola

Class: Pyrimidine metabolism. Proteins placed by automatic annotation (unreviewed entries).

Sub-pathway: dUMP from dCTP (dUTP route)
Step 2 of 2: dUTP diphosphatase (EC 3.6.1.23). Genes: dut (E4Z66_15560, A0A4S4N812)
  dUTP + H2O = dUMP + diphosphate + H(+) [RHEA:10248]
